Organism: Chelatococcus CO-6, genome GCF_001271345.1 (Alphaproteobacteria); 2 of 2 orthologous groups of one pathway present.

- AdhE, Succinate-semialdehyde dehydrogenase (COG1012; EC 1.2.1.16): AL346_RS05175 (WP_019403376.1, 492 aa), AL346_RS05490 (WP_019403185.1, 460 aa), AL346_RS08035 (WP_019404828.1, 498 aa), AL346_RS08090 (WP_019404838.1, 512 aa), AL346_RS10025 (WP_019401398.1, 484 aa), AL346_RS11155 (WP_019403460.1, 489 aa), AL346_RS16305 (WP_019400484.1, 499 aa), AL346_RS20115 (WP_019402397.1, 480 aa), AL346_RS20270 (WP_026015040.1, 483 aa), AL346_RS21640 (WP_053194127.1, 468 aa), AL346_RS21725 (WP_053194131.1, 478 aa), AL346_RS21850 (WP_019403070.1, 499 aa), AL346_RS22415 (WP_026015234.1, 512 aa), AL346_RS22475 (WP_019403333.1, 495 aa), AL346_RS22555 (WP_019400171.1, 505 aa), AL346_RS22740 (WP_019404727.1, 495 aa), AL346_RS23050 (WP_019402341.1, 487 aa), AL346_RS23060 (WP_026015161.1, 487 aa), AL346_RS23850 (WP_053194213.1, 481 aa)
- PutA, Proline dehydrogenase (COG0506; EC 1.5.5.2): AL346_RS08750 (WP_019402746.1, 1038 aa)

Pathway or system: Proline degradation.
